A KEGG organism pathway
Organism: Ruminococcus bovis (Prokaryotes > Bacteria > Clostridia > Ruminococcus)
Derived from the reference map by orthology, which does not show that the pathway is active here.

[Reactions]
  5-Amino-6-(5'-phospho-D-ribitylamino)uracil => 5-Amino-6-(1-D-ribitylamino)uracil. 5-Amino-6-(5'-phospho-D-ribitylamino)uracil + H2O <=> 5-Amino-6-(1-D-ribitylamino)uracil + Orthophosphate (R07280, EC 3.1.3.104). Catalysed by 5-amino-6-(5-phospho-D-ribitylamino)uracil phosphatase: E5Z56_01575.
  Riboflavin => FMN. ATP + Riboflavin <=> ADP + FMN (R00549, EC 2.7.1.26). Catalysed by riboflavin kinase / FMN adenylyltransferase: ribF (E5Z56_04600).
  FMN => FAD. ATP + FMN <=> Diphosphate + FAD (R00161, EC 2.7.7.2). Catalysed by riboflavin kinase / FMN adenylyltransferase: ribF.
  2,5-Diamino-6-(5-phospho-D-ribosylamino)pyrimidin-4(3H)-one => 2,5-Diamino-6-(5-phospho-D-ribitylamino)pyrimidin-4(3H)-one. 2,5-Diamino-6-(5-phospho-D-ribosylamino)pyrimidin-4(3H)-one + NADH + H+ <=> 2,5-Diamino-6-(5-phospho-D-ribitylamino)pyrimidin-4(3H)-one + NAD+ (R09375, EC 1.1.1.302). Catalysed by 2,5-diamino-6-(ribosylamino)-4(3H)-pyrimidinone 5'-phosphate reductase: E5Z56_10100.
  2,5-Diamino-6-(5-phospho-D-ribosylamino)pyrimidin-4(3H)-one => 2,5-Diamino-6-(5-phospho-D-ribitylamino)pyrimidin-4(3H)-one. 2,5-Diamino-6-(5-phospho-D-ribosylamino)pyrimidin-4(3H)-one + NADPH + H+ <=> 2,5-Diamino-6-(5-phospho-D-ribitylamino)pyrimidin-4(3H)-one + NADP+ (R09376, EC 1.1.1.302). Catalysed by 2,5-diamino-6-(ribosylamino)-4(3H)-pyrimidinone 5'-phosphate reductase: E5Z56_10100.
  Prenol => Dimethylallyl phosphate. Prenol + ATP <=> Dimethylallyl phosphate + ADP (R12897, EC 2.7.1.-). Catalysed by hydroxyethylthiazole kinase: thiM (E5Z56_08045).

This pathway is Riboflavin metabolism - Ruminococcus bovis.
KEGG pathway ruj00740
Class: Metabolism > Metabolism of cofactors and vitamins
